Pathway: Lysine degradation - Sulfuracidifex tepidarius
KEGG pathway step00310
Organism: Sulfuracidifex tepidarius (Prokaryotes > Archaea > Thermoproteota > Sulfuracidifex)
The steps and any description are KEGG's general ones. This genome's genes are matched to them by orthology.
Class: Metabolism > Amino acid metabolism

Reactions
* Acetoacetyl-CoA => Acetyl-CoA. 2 Acetyl-CoA <=> CoA + Acetoacetyl-CoA (R00238, EC 2.3.1.9). Catalysed by acetyl-CoA C-acetyltransferase: IC006_1051, IC006_2758.
* Enzyme N6-(dihydrolipoyl)lysine => Enzyme N6-(lipoyl)lysine. Enzyme N6-(dihydrolipoyl)lysine + NAD+ <=> Enzyme N6-(lipoyl)lysine + NADH + H+ (R07618, EC 1.8.1.4). Catalysed by dihydrolipoyl dehydrogenase: IC006_0783, IC006_1342, IC006_2104, IC006_2814.
